Organism: Micromonas commoda
Source: MapMan bin assignment (PLAZA 5.0)

Genes assigned to this bin (1):
- MCO11G393

MapMan bin: Protein biosynthesis > ribosome biogenesis > small ribosomal subunit (SSU) > SSU proteome > component RPS6
Identifier: 17.1.3.1.7
Parent bin: Protein biosynthesis > ribosome biogenesis > small ribosomal subunit (SSU) > SSU proteome
